One subsystem of EMBL GEMs Desulfoplanes formicivorans Pf12B, a genome-scale metabolic model of Desulfoplanes formicivorans Pf12B: 5 reactions.
The model file names no subsystems; reactions are grouped by the subsystem or pathway that their identifiers have in BiGG, VMH, KEGG or MetaCyc, so a group may be only a fragment of its pathway.

- ATP + 8 CoA + 6 FAD + 7 H2O + Hexadecenoate (n-C16:1) + 7 NAD+ → 8 Acetyl-CoA + AMP + 6 FADH2 + 7 H+ + 7 NADH + Diphosphate in the cytosol. FAO11, no gene assigned.
- Acetyl-CoA + 8 H+ + 3 Malonyl-CoA + 6 NADPH → 3 CO2 + 4 CoA + 2 H2O + 6 NADP+ + Octanoate (n-C8:0) in the cytosol. Fatty acid synthase  n C80   lumped reaction (EC 2.3.1.85), no gene assigned.
- 3 H+ + Malonyl-CoA + 2 NADPH + Tetradecanoate (n-C14:0) → CO2 + CoA + H2O + Hexadecanoate (n-C16:0) + 2 NADP+ in the cytosol. Fatty acid synthase  n C160 (EC 2.3.1.85), no gene assigned.
- 3 H+ + Hexadecanoate (n-C16:0) + Malonyl-CoA + 2 NADPH → CO2 + CoA + H2O + 2 NADP+ + Octadecanoate (n-C18:0) in the cytosol. Fatty acid synthase  n C180 (EC 2.3.1.85), no gene assigned.
- 3 H+ + Malonyl-CoA + 2 NADPH + Octadecanoate (n-C18:0) → CO2 + CoA + H2O + 2 NADP+ + Arachidic acid in the cytosol. FAS200, no gene assigned.

Subsystem: Fatty Acid Metabolism